UDP-alpha-D-glucuronate biosynthesis in Chryseobacterium antibioticum

Class: Nucleotide-sugar biosynthesis. Proteins placed by automatic annotation (unreviewed entries).

Sub-pathway: UDP-alpha-D-glucuronate from UDP-alpha-D-glucose
Step 1 of 1: UDP-glucose 6-dehydrogenase (EC 1.1.1.22). Genes: HHL23_06240 (A0A7Y0ALJ0)
  UDP-alpha-D-glucose + 2 NAD(+) + H2O = UDP-alpha-D-glucuronate + 2 NADH + 3 H(+) [RHEA:23596]
